Organism: Rattus norvegicus (translated from human by orthology)
Evidence: text mining, prediction, high-throughput screens or automatic expansion of pathway diagrams; not curated as such by hand

Text-mined or predicted regulation:
1. Transcription factors without a cited paper, each regulates transcription of [this gene product]: A0A8I5ZMQ8, Ets1, Fos, Foxp1 [PAZAR, DoRothEA confidence D]; Smad5 [ReMap, DoRothEA confidence D]

Target: Rps17
Identifier: P04644
Protein name: Small ribosomal subunit protein eS17